Gut microbiome atlas model msp_0451: genome-scale metabolic model of unclassified Ruminococcus (metagenomic species pangenome msp_0451)
An automatically built model of a metagenomic species pangenome from the Human Gut Microbiome Atlas. It has no gene rules.

The model has 1459 reactions, 1421 metabolites and 0 genes. Metabolites by compartment: cytosol 1272, boundary 145, extracellular 3, extracellularC 1.
The model file names no subsystems; reactions are grouped by the subsystem or pathway that their identifiers have in BiGG, VMH, KEGG or MetaCyc, so a group may be only a fragment of its pathway.

Subsystems (reactions, genes):
- Reactions with no subsystem: 436, 0
- Transport: 157, 0
- Exchange and demand reactions: 136, 0
- Purine metabolism: 62, 0
- Pyrimidine metabolism: 46, 0
- Porphyrin and chlorophyll metabolism: 39, 0
- Fatty acid biosynthesis: 37, 0
- Cysteine and methionine metabolism: 28, 0
- Arginine and proline metabolism: 28, 0
- Galactose metabolism: 20, 0
- Glycolysis / Gluconeogenesis: 18, 0
- Starch and sucrose metabolism: 18, 0
- Glycine, serine and threonine metabolism: 18, 0
- Phenylalanine, tyrosine and tryptophan biosynthesis: 18, 0
- Aminoacyl-tRNA biosynthesis: 17, 0
- Terpenoid backbone biosynthesis: 16, 0
- Lysine biosynthesis: 15, 0
- Nicotinate and nicotinamide metabolism: 14, 0
- Alanine, aspartate and glutamate metabolism: 14, 0
- Valine, leucine and isoleucine biosynthesis: 13, 0
- Pantothenate and CoA biosynthesis: 11, 0
- Amino sugar and nucleotide sugar metabolism: 11, 0
- Fructose and mannose metabolism: 11, 0
- Glycerolipid metabolism: 11, 0
- Riboflavin metabolism: 10, 0
- Pyruvate metabolism: 10, 0
- Histidine metabolism: 10, 0
- Peptidoglycan biosynthesis: 10, 0
- Drug metabolism - other enzymes: 10, 0
- Citrate cycle (TCA cycle): 9, 0
- Thiamine metabolism: 9, 0
- One carbon pool by folate: 9, 0
- Ubiquinone and other terpenoid-quinone biosynthesis: 8, 0
- Pentose phosphate pathway: 8, 0
- Glyoxylate and dicarboxylate metabolism: 7, 0
- Glycerophospholipid metabolism: 7, 0
- Propanoate metabolism: 7, 0
- Phenylalanine metabolism: 6, 0
- Pentose and glucuronate interconversions: 6, 0
- Selenocompound metabolism: 6, 0
- Biosynthesis of unsaturated fatty acids: 6, 0
- Vitamin B6 metabolism: 5, 0
- Folate biosynthesis: 5, 0
- Butanoate metabolism: 5, 0
- Sphingolipid metabolism: 5, 0
- Glutathione metabolism: 4, 0
- Sulfur metabolism: 4, 0
- Methane metabolism: 4, 0
- Valine, leucine and isoleucine degradation: 4, 0
- Primary bile acid biosynthesis: 4, 0
- Nitrogen metabolism: 3, 0
- D-Glutamine and D-glutamate metabolism: 3, 0
- Streptomycin biosynthesis: 3, 0
- Phosphonate and phosphinate metabolism: 3, 0
- Inositol phosphate metabolism: 3, 0
- Benzoate degradation: 3, 0
- Taurine and hypotaurine metabolism: 2, 0
- D-Alanine metabolism: 2, 0
- Synthesis and degradation of ketone bodies: 2, 0
- Lysine degradation: 2, 0
- beta-Alanine metabolism: 2, 0
- Carbon fixation in photosynthetic organisms: 2, 0
- Biotin metabolism: 2, 0
- L-idonate degradation: 2, 0
- Cyanoamino acid metabolism: 2, 0
- Tyrosine metabolism: 2, 0
- Lipopolysaccharide biosynthesis: 2, 0
- Butirosin and neomycin biosynthesis: 2, 0
- Naphthalene degradation: 2, 0
- adenosylcobalamin biosynthesis II (aerobic): 2, 0
- Fatty Acid Degradation: 2, 0
- Chloroalkane and chloroalkene degradation: 2, 0
- (aminomethyl)phosphonate degradation: 1, 0
- superoxide radicals degradation: 1, 0
- S-methyl-5-thio-alpha-D-ribose 1-phosphate degradation II: 1, 0
- beta-alanine biosynthesis II: 1, 0
- Fatty acid elongation: 1, 0
- succinoglycan biosynthesis: 1, 0
- sedoheptulose bisphosphate bypass: 1, 0
- L-lysine biosynthesis I: 1, 0
- Tryptophan metabolism: 1, 0
- superpathway of seleno-compound metabolism: 1, 0
- D-Arginine and D-ornithine metabolism: 1, 0
- lactose degradation II: 1, 0
- Phenylpropanoid biosynthesis: 1, 0
- Styrene degradation: 1, 0
- Ethylbenzene degradation: 1, 0
- Xylene degradation: 1, 0
- Biosynthesis of ansamycins: 1, 0
- glycine betaine biosynthesis IV (from glycine): 1, 0
- superpathway of L-arginine and L-ornithine degradation: 1, 0
- long-chain fatty acid activation: 1, 0
- N-Glycan biosynthesis: 1, 0
- S-adenosyl-L-methionine cycle I: 1, 0
- Ether lipid metabolism: 1, 0
- Glycosphingolipid biosynthesis - ganglio series: 1, 0
- Penicillin and cephalosporin biosynthesis: 1, 0
- UREA CYCLE: 1, 0
- vancomycin resistance I: 1, 0
- Ascorbate and aldarate metabolism: 1, 0
- superpathway of fatty acid biosynthesis II (plant): 1, 0
- superpathway of branched chain amino acid biosynthesis: 1, 0
- spermine and spermidine degradation I: 1, 0
- superpathway of phospholipid biosynthesis I (bacteria): 1, 0
- Flavone and flavonol biosynthesis: 1, 0
- Retinol metabolism: 1, 0
- ketogluconate metabolism: 1, 0
- ATP biosynthesis: 1, 0
- L-leucine degradation I: 1, 0

Biomass reaction Biomass_Bacteria: 54.613 H2O + 59.98 ATP + 0.001787 NAD + 4.5e-05 NADH + 0.000335 NADPH + 0.000112 NADP + 0.000168 CoA + 0.01128 NH3 + 0.000223 FAD + 0.000223 Pyridoxal phosphate + 0.000223 S-Adenosyl-L-methionine + 0.000279 Acetyl-CoA + 0.2557 L-Glutamate + 0.000223 Heme + 0.003008 Mn2+ + 0.5953 Glycine + 0.003008 Zn2+ + 0.4991 L-Alanine + 0.2091 GTP + 0.3334 L-Lysine + 0.2342 L-Aspartate + 0.000223 GSH + 0.00376 Sulfate + 0.2874 L-Arginine + 0.1298 CTP + 0.2557 L-Glutamine + 0.2097 L-Serine + 0.000223 TPP + 0.003008 Cu2+ + 0.1493 L-Methionine + 0.1401 UTP + 0.004512 Ca2+ + 0.05523 L-Tryptophan + 0.18 L-Phenylalanine + 0.134 L-Tyrosine + 3.1e-05 Malonyl-CoA + 9.8e-05 Succinyl-CoA + 0.08899 L-Cysteine + 0.000223 Tetrahydrofolate + 0.004512 Cl- + 0.4378 L-Leucine + 0.02481 dATP + 0.03327 Putrescine + 0.0921 L-Histidine + 0.000223 5-10-Methylenetetrahydrofolate + 0.2148 L-Proline + 0.2342 L-Asparagine + 0.003008 Co2+ + 0.4119 L-Valine + 0.2465 L-Threonine + 0.000223 10-Formyltetrahydrofolate + 0.000223 Chorismate + 0.000223 Riboflavin + 0.02561 dGTP + 0.007519 Mg + 0.006744 Spermidine + 0.2823 L-Isoleucine + 0.000223 5-Methyltetrahydrofolate + 0.02561 dCTP + 0.02481 TTP + 0.000223 Siroheme + 5.5e-05 Bactoprenyl diphosphate + 0.006767 Fe2+ + 0.006767 fe3 + 0.001345 two linked disacharide tripeptide murein units (uncrosslinked, middle of chain) + 0.000605 two disacharide linked murein units, tripeptide crosslinked tetrapeptide (A2pm->D-ala) (middle of chain) + 0.005381 two linked disacharide tetrapeptide murein units (uncrosslinked, middle of chain) + 0.005448 two disacharide linked murein units, tetrapeptide corsslinked tetrapeptide (A2pm->D-ala) (middle of chain) + 0.000673 three disacharide linked murein units (tetrapeptide crosslinked tetrapeptide (A2pm->D-ala) & tetrapeptide corsslinked tetrapeptide (A2pm->D-ala)) (middle of chain) => 59.81 ADP + 58.8062 Phosphate + 0.7498 PPi + 59.81 H+ + Biomass